A KEGG organism pathway
Organism: Haliotis cracherodii (black abalone) (Eukaryotes > Animals > other Protostomes > Mollusks)
Genes are placed on KEGG's reference pathway by orthology. The organism may not use every step.
Only part of this genome's gene assignments is listed here.

## Interactions and regulation (reference wiring, genes placed by orthology)
* Key: -> activation, -| inhibition, => induced expression, =| repressed expression, --- binding, -+- dissociation, ..> indirect effect, -/- lost interaction, ... state change.
* 139474635 [CTU1] -> 139447420 [CTU2]
* 139454545 [iscS] -> 139443237 [MOCS3]
* 139459146 [URM1] -> 139443237 [MOCS3]
* 139479295 [MOCS2B] --- 139443237 [MOCS3]

## Genes
* 139479295: molybdopterin synthase catalytic subunit [K03635; EC 2.8.1.12]
* 139454545: cysteine desulfurase [K04487; EC 2.8.1.7]
* 139443237: adenylyltransferase and sulfurtransferase [K11996; EC 2.7.7.80, 2.8.1.11]
* 139459146: ubiquitin related modifier 1 [K12161]
* 139474635: cytoplasmic tRNA 2-thiolation protein 1 [K14168; EC 2.7.7.-]
* 139447420: cytoplasmic tRNA 2-thiolation protein 2 [K14169]

The pathway described above: Sulfur relay system - Haliotis cracherodii (black abalone)
KEGG pathway hcra04122
Class: Genetic Information Processing > Folding, sorting and degradation

Ubiquitin and ubiquitin-like proteins (Ubls) are signalling messengers that control many cellular functions, such as cell proliferation, apoptosis, and DNA repair. It is suggested that Ub-protein modification evolved from prokaryotic sulfurtransfer systems. Molybdenum cofactor (Moco) and thiamin are sulfur-containing cofactors whose biosynthesis includes a key sulfur transfer step that uses unique sulfur carrier proteins, MoaD and ThiS. Ubiquitin, MoaD, and ThiS are all structurally related proteins whose C-termini are activated through adenylation by homologous E1-like enzymes. s2T biosynthesis may share similar chemistry with Moco and thiamin synthesis. In Saccharomyces cerevisiae, Urm1 and Uba4 function as part of a ubl protein conjugation system, though they have sequence homology to bacterial sulfur-transfer enzymes and the ability to function in sulfur transfer.
